Organism: Clohesyomyces aquaticus. Proteins placed by automatic annotation (unreviewed entries).

Member: thymidylate synthase (EC 2.1.1.45). Genes: BCR34DRAFT_601420 (A0A1Y1ZM39)
  dUMP + (6R)-5,10-methylene-5,6,7,8-tetrahydrofolate = 7,8-dihydrofolate + dTMP [RHEA:12104]

Pathway: dTTP biosynthesis (pyrimidine metabolism) in Clohesyomyces aquaticus.
